Clusters of the STRING functional association network
Organism: Avibacterium paragallinarum

Tricarboxylic acid cycle, and Malic enzyme activity: maeB, gltA, gabD, mdh, fumC
Lipoyl, and Oxidoreductase activity, acting on the aldehyde or oxo group of donors, disulfide as acceptor: sucA, sucB, aceE, aceF, lpdA
Propanoate metabolism, and Respirasome: mmsA, accC, accB, adhE, sucC, sucD, accD, accA, frdD, frdC, frdB, frdA, pflB
CoA carboxylase activity, and Aldehyde dehydrogenase domain: mmsA, accC, accB, adhE, accD, accA, pflB
Respirasome, and Succinyl-CoA synthetase-like: sucC, sucD, frdD, frdC, frdB, frdA
Pentose phosphate pathway, and Glycolysis: glpX, KKB00258.1, pgk, tpiA, yqjI, dnaN_2, KKB00041.1, devB, zwf, rpe, talB, tktA, plr, idnK, pgi, eda, ydjH, kdgR, kduD, fbp, pfkA
Pentose phosphate pathway, and Glycolysis: glpX, KKB00258.1, pgk, tpiA, yqjI, dnaN_2, KKB00041.1, devB, zwf, talB, tktA, plr, idnK, pgi, fbp, pfkA
Glycolysis, and Fructose 1,6-bisphosphate 1-phosphatase activity: glpX, KKB00258.1, pgk, tpiA, talB, tktA, plr, pgi, fbp, pfkA
Pentose phosphate pathway: glpX, talB, tktA, pgi, pfkA
Pentose-phosphate shunt, and Gluconokinase activity: yqjI, dnaN_2, KKB00041.1, devB, zwf, idnK
Mixed, incl. GAF-like domain superfamily, and Carbohydrate/purine kinase, PfkB, conserved site: rpe, eda, ydjH, kdgR, kduD
Mixed, incl. 5-phosphoribose 1-diphosphate metabolic process, and DeoC/FbaB/LacD aldolase: deoC, prsA, nudF, rbsK, deoB, deoD
Mixed, incl. Regulation of nitrogen utilization, and Nitrogen metabolism: glnK, KKB00310.1, glmU, GlmS, KKA99977.1, gltB, glnB, nagB, nagA, fruR, glmM, glnE, glnD, glnA
Nitrogen metabolism, and LacI-type HTH domain: GlmS, KKA99977.1, gltB, fruR, glnA
Regulation of nitrogen utilization, and GlnD PII-uridylyltransferase: glnK, KKB00310.1, glnB, glnE, glnD
Nucleoside monophosphate metabolic process, and Pyrimidine metabolism: mazG, gpt_1, RsmB, fmt, KKB00255.1, carA, carB, pyrE, tdk, purL, purT, KKA99866.1, KKA99783.1, nrdD, thyA, pyrR, purN, purM, purC, pyrF, glyA, purD, purH, gmk, spoT, recG, murI, xanP, cpdA, ycbX_2, nrdB, cvpA, purF, purE, pyrD, ygdH, purU, folC, nrdA, purK, apt, guaB, guaA, udk, dcd, purA, adk, pyrG, purB, rdgB, upp, KKA98354.1, KKA98507.1, tmk, folD, dhfrIII, hpt
Nucleoside monophosphate biosynthetic process, and Tetrahydrofolate metabolic process: gpt_1, RsmB, fmt, KKB00255.1, carA, carB, pyrE, tdk, purL, purT, thyA, pyrR, purN, purM, purC, pyrF, glyA, purD, purH, xanP, cvpA, purF, purE, pyrD, purU, folC, purK, guaB, guaA, udk, purA, purB, rdgB, upp, KKA98354.1, KKA98507.1, tmk, folD, dhfrIII, hpt
Ribonucleoside monophosphate biosynthetic process, and Permease family: gpt_1, carA, carB, pyrE, purL, purT, pyrR, purN, purM, purC, pyrF, glyA, purD, purH, xanP, cvpA, purF, purE, pyrD, purU, purK, guaB, guaA, udk, purA, purB, rdgB, upp, KKA98354.1, KKA98507.1, folD, hpt
Purine biosynthesis, and Guanine phosphoribosyltransferase activity: gpt_1, purL, purT, purN, purM, purC, glyA, purD, purH, cvpA, purF, purE, purU, purK, guaB, guaA, purA, purB, rdgB, folD, hpt
De novo IMP biosynthetic process: purL, purT, purN, purM, purC, glyA, purD, purH, purF, purE, purU, purK, purB, folD
De novo IMP biosynthetic process: purL, purN, purM, purD, purF
Hydroxymethyl-, formyl- and related transferase activity: purT, glyA, purH, purU, folD
rRNA-binding: rplJ, rplC, rplD, rplW, rplB, rplV, rplP, rpmC, rplR, rplF, rplE, rplX, rplN
GMP biosynthetic process, and De novo AMP biosynthetic process: gpt_1, guaB, guaA, purA, rdgB, hpt
UMP biosynthetic process, and Permease family: carA, carB, pyrE, pyrR, pyrF, xanP, pyrD, udk, upp, KKA98354.1, KKA98507.1
De novo UMP biosynthetic process: carA, carB, pyrE, xanP, pyrD
Large ribosomal subunit, and Nucleotide-binding alpha-beta plait domain superfamily: rplJ, rplD, rplW, rplV, rpmC
dTTP biosynthetic process, and Tetrahydrofolate biosynthetic process: tdk, thyA, folC, tmk, dhfrIII
Purine metabolism, and Deoxyribose phosphate biosynthetic process: mazG, KKA99866.1, KKA99783.1, nrdD, gmk, spoT, recG, murI, cpdA, ycbX_2, nrdB, ygdH, nrdA, apt, dcd, adk, pyrG
dUTP metabolic process, and Glutaminase activity: mazG, KKA99783.1, nrdD, dcd, pyrG
Mixed, incl. Ribonucleoside-diphosphate reductase complex, and Nucleoside monophosphate kinase activity: gmk, spoT, recG, murI, ycbX_2, nrdB, nrdA, adk
Queuosine biosynthesis, and Riboflavin metabolism: folB, queC, queD, queE, tgt, queA, folE, ribD, folP, ribH, FolK, queF, ribA, KKA99245.1, ribB
Riboflavin metabolism: ribD, ribH, ribA, KKA99245.1, ribB
Queuosine biosynthesis: queC, queD, queE, tgt, queA, queF
Mixed, incl. dUTPase, and Flavoprotein: radC, coaBC, dut, slmA, slmA_1
Mixed, incl. Monocarboxylic acid biosynthetic process, and Glycerophospholipid metabolism: KKB00523.1, gpsA, dgkA, plsY, KKB00132.1, glpA, glpB, glpC, KKA99821.1, menC, KKA99849.1, menB, glpK, gla, menA, fabZ, plsB, acpP, fabG, fabD, fabH, plsX, bioD1_1, ycgJ, KKA98763.1, bioF, bioA, KKA99389.1, fabB, fabI, KKA98968.1, fabA, KKA99222.1, KKA99427.1, bioB, KKA99321.1, mepA, MscK, KKA99438.1, ybfF, KKA99326.1, fldA_2, fur, plsC, glpQ_1, menF, menD, menH, bioC
Biotin metabolism, and Glycerophospholipid metabolism: KKB00523.1, gpsA, dgkA, plsY, KKB00132.1, glpA, glpB, glpC, KKA99821.1, glpK, gla, fabZ, plsB, acpP, fabG, fabD, fabH, plsX, bioD1_1, ycgJ, KKA98763.1, bioF, bioA, KKA99389.1, fabB, fabI, KKA98968.1, fabA, bioB, plsC, glpQ_1, bioC
Biotin metabolism, and Fatty acid synthase activity: KKB00523.1, fabZ, acpP, fabG, fabD, fabH, bioD1_1, ycgJ, KKA98763.1, bioF, bioA, KKA99389.1, fabB, fabI, KKA98968.1, fabA, bioB, bioC
Fatty acid synthase activity: fabZ, fabG, fabD, fabH, fabB, fabI, fabA
Biotin biosynthesis: bioD1_1, ycgJ, KKA98763.1, bioF, bioA, bioB
